MapMan bin: Protein biosynthesis > organelle machinery > plastidial ribosome > large ribosomal subunit proteome > component psRPL9
Species: Acer truncatum
Database: MapMan bin assignment (PLAZA 5.0)
Identifier: 17.7.2.1.7
Parent bin: Protein biosynthesis > organelle machinery > plastidial ribosome > large ribosomal subunit proteome

Genes assigned to this bin (1):
- Atru.chr3.3505
